Organism: Carica papaya
Source: MapMan bin assignment (PLAZA 5.0)

Genes assigned to this bin (1):
- Cpa.g.sc437.3

MapMan bin: Coenzyme metabolism > prenylquinone biosynthesis > plastoquinone biosynthesis > MSBQ-methyltransferase (APG1)
Identifier: 7.8.4.2
Parent bin: Coenzyme metabolism > prenylquinone biosynthesis > plastoquinone biosynthesis
